Organism: Phialophora macrospora. Proteins placed by automatic annotation (unreviewed entries).

Sub-pathway: N(2)-formyl-N(1)-(5-phospho-D-ribosyl)glycinamide from N(1)-(5-phospho-D-ribosyl)glycinamide (10-formyl THF route)
Step 1 of 1: phosphoribosylglycinamide formyltransferase 1 (EC 2.1.2.2). Genes: PV04_00726 (A0A0D2D4S6)
  N(1)-(5-phospho-beta-D-ribosyl)glycinamide + (6R)-10-formyltetrahydrofolate = N(2)-formyl-N(1)-(5-phospho-beta-D-ribosyl)glycinamide + (6S)-5,6,7,8-tetrahydrofolate + H(+) [RHEA:15053]

Sub-pathway: 5-amino-1-(5-phospho-D-ribosyl)imidazole from N(2)-formyl-N(1)-(5-phospho-D-ribosyl)glycinamide
Step 1 of 2: phosphoribosylformylglycinamidine synthase (EC 6.3.5.3). Genes: PV04_04419 (A0A0D2E2F7)
  N(2)-formyl-N(1)-(5-phospho-beta-D-ribosyl)glycinamide + L-glutamine + ATP + H2O = 2-formamido-N(1)-(5-O-phospho-beta-D-ribosyl)acetamidine + L-glutamate + ADP + phosphate + H(+) [RHEA:17129]
Step 2 of 2: phosphoribosylformylglycinamidine cyclo-ligase (EC 6.3.3.1); phosphoribosylamine--glycine ligase (EC 6.3.4.13). Genes: PV04_03721 (A0A0D2GH52)
  2-formamido-N(1)-(5-O-phospho-beta-D-ribosyl)acetamidine + ATP = 5-amino-1-(5-phospho-beta-D-ribosyl)imidazole + ADP + phosphate + H(+) [RHEA:23032]
  5-phospho-beta-D-ribosylamine + glycine + ATP = N(1)-(5-phospho-beta-D-ribosyl)glycinamide + ADP + phosphate + H(+) [RHEA:17453]

Sub-pathway: 5-amino-1-(5-phospho-D-ribosyl)imidazole-4-carboxylate from 5-amino-1-(5-phospho-D-ribosyl)imidazole (carboxylase route)
Step 1 of 1: phosphoribosylaminoimidazole carboxylase (EC 4.1.1.21). Genes: PV04_09888 (A0A0D2F7X9)
  5-amino-1-(5-phospho-D-ribosyl)imidazole-4-carboxylate + H(+) = 5-amino-1-(5-phospho-beta-D-ribosyl)imidazole + CO2 [RHEA:10792]

Sub-pathway: 5-amino-1-(5-phospho-D-ribosyl)imidazole-4-carboxamide from 5-amino-1-(5-phospho-D-ribosyl)imidazole-4-carboxylate
Step 2 of 2: adenylosuccinate lyase (EC 4.3.2.2). Genes: PV04_01594 (A0A0D2G3Y0)
  (2S)-2-[5-amino-1-(5-phospho-beta-D-ribosyl)imidazole-4-carboxamido]succinate = 5-amino-1-(5-phospho-beta-D-ribosyl)imidazole-4-carboxamide + fumarate [RHEA:23920]
  N(6)-(1,2-dicarboxyethyl)-AMP = fumarate + AMP [RHEA:16853]

Not placed at a step:
Other members. Genes: PV04_10271 (A0A0D2CEA8), PV04_03096 (A0A0D2GF86), PV04_00354 (A0A0D2GIG2)

Pathway: IMP biosynthesis via de novo pathway (purine metabolism) in Phialophora macrospora.
